EMBL GEMs Cnuella takakiae RG1 1: Glycolysis / Gluconeogenesis
Organism: Cnuella takakiae RG1 1
19 reactions and 28 genes.
The model file names no subsystems; reactions are grouped by the subsystem or pathway that their identifiers have in BiGG, VMH, KEGG or MetaCyc, so a group may be only a fragment of its pathway.

- Ethanol + NADP+ <-> Acetaldehyde + H+ + NADPH in the cytosol. Alcohol dehydrogenase (ethanol, NADP) (EC 1.1.1.1, 1.1.1.184, 1.1.1.2), encoded by WP_073044131.1 or WP_073044871.1 or WP_073044881.1.
- D-Glycerate 2-phosphate <-> H2O + Phosphoenolpyruvate in the cytosol. Enolase (EC 4.2.1.11), encoded by WP_073044489.1.
- ADP + H+ + Phosphoenolpyruvate -> ATP + Pyruvate in the cytosol. Pyruvate kinase (EC 2.7.1.40), encoded by WP_073047647.1 or WP_083596361.1.
- D-Glucose 1-phosphate + H2O -> D-Glucose + Phosphate in the periplasm. Glucose-1-phosphatase (EC 3.1.3.10), encoded by WP_073039706.1.
- ATP + D-Glucose -> ADP + D-Glucose 6-phosphate + H+ in the cytosol. Hexokinase (D-glucose:ATP) (EC 2.7.1.2), encoded by WP_073039704.1 or WP_073043929.1.
- D-Glucose 6-phosphate <-> D-Fructose 6-phosphate in the cytosol. Glucose-6-phosphate isomerase (EC 5.3.1.9), encoded by WP_073047154.1.
- ATP + D-Fructose 6-phosphate -> ADP + D-Fructose 1,6-bisphosphate + H+ in the cytosol. Phosphofructokinase (EC 2.7.1.11), encoded by WP_073039930.1 or WP_073046292.1.
- D-Fructose 1,6-bisphosphate <-> Dihydroxyacetone phosphate + Glyceraldehyde 3-phosphate in the cytosol. Fructose-bisphosphate aldolase (EC 4.1.2.13), encoded by WP_073039061.1 or WP_073047071.1.
- Dihydroxyacetone phosphate <-> Glyceraldehyde 3-phosphate in the cytosol. Triose-phosphate isomerase (EC 5.3.1.1), encoded by WP_073042693.1 or WP_073047132.1.
- Glyceraldehyde 3-phosphate + NAD+ + Phosphate <-> 3-Phospho-D-glyceroyl phosphate + H+ + NADH in the cytosol. Glyceraldehyde-3-phosphate dehydrogenase (EC 1.2.1.59), encoded by WP_073042695.1.
- 3-Phospho-D-glycerate + ATP <-> 3-Phospho-D-glyceroyl phosphate + ADP in the cytosol. Phosphoglycerate kinase (EC 2.7.2.3), encoded by WP_073042693.1.
- D-Fructose 1,6-bisphosphate + H2O -> D-Fructose 6-phosphate + Phosphate in the cytosol. Fructose-bisphosphatase (EC 3.1.3.11), encoded by WP_073044655.1 or WP_073047289.1.
- GTP + Oxaloacetate -> CO2 + GDP + Phosphoenolpyruvate in the cytosol. PEPCK re (EC 4.1.1.32), encoded by WP_073039644.1.
- D-Glycerate 2-phosphate <-> 3-Phospho-D-glycerate in the cytosol. Phosphoglycerate mutase (EC 5.4.2.12), encoded by WP_073041905.1 or WP_073045545.1.
- Glycogen -> Branching glycogen in the cytosol. 1,4-alpha-glucan branching enzyme (glycogen -> bglycogen) (EC 2.4.1.18), encoded by WP_073039766.1.
- Branching glycogen -> Glycogen in the cytosol. Glycogen debranching enzyme (bglycogen -> glycogen) (EC 2.4.1.18), encoded by WP_073043416.1.
- Glycogen + Phosphate -> D-Glucose 1-phosphate in the cytosol. Glycogen phosphorylase, encoded by WP_073039616.1 or WP_073039766.1 or WP_083596642.1.
- ATP + D-Glucose 1-phosphate + H+ -> ADPglucose + Diphosphate in the cytosol. Glucose-1-phosphate adenylyltransferase (EC 2.7.7.27), encoded by WP_073039706.1.
- ADPglucose -> ADP + Glycogen + H+ in the cytosol. Glycogen synthase (ADPGlc) (EC 2.4.1.21), encoded by WP_073040295.1 or WP_073048635.1.